Organism: Phytophthora palmivora. Proteins placed by automatic annotation (unreviewed entries).

Sub-pathway: (R)-pantoate from 3-methyl-2-oxobutanoate
Step 1 of 2: 3-methyl-2-oxobutanoate hydroxymethyltransferase (EC 2.1.2.11). Genes: PHPALM_8376 (A0A2P4Y9Y9), PHPALM_3887 (A0A2P4YL79)
  (6R)-5,10-methylene-5,6,7,8-tetrahydrofolate + 3-methyl-2-oxobutanoate + H2O = 2-dehydropantoate + (6S)-5,6,7,8-tetrahydrofolate [RHEA:11824]

Pathway: (R)-pantothenate biosynthesis (cofactor biosynthesis) in Phytophthora palmivora.
